pyrimidine deoxyribonucleosides salvage

Organism: Cicer arietinum ICC4958
Source: Carietinum_icc4958Cyc enzyme list, placed on PMN pathways by enzyme name (computationally predicted pathway/genome database)

Identifier: PWY-7199
Pathway class: Pyrimidine Nucleotide Salvage
Part of: superpathway of pyrimidine deoxyribonucleoside salvage
Linked pathways: dTMP -> pyrimidine deoxyribonucleotide phosphorylation; dCMP -> pyrimidine deoxyribonucleotide phosphorylation
Evidence in the reference record: computational

Summary (from the reference record of this pathway):
General Background Deoxyribonucleotides are synthesised de novo at the diphosphate level through reduction of the 2’-hydroxyl group of the corresponding ribonucleotides (see pyrimidine deoxyribonucleotides de novo biosynthesis I). This reduction is mediated by the key enzyme ribonucleoside-diphosphate reductase. The de novo synthesis of ribonucleotides is very expensive, and organisms have adapted to salvage potential precursors from their environment. Since nucleotides can not be imported into the cell due to the negative charge of the phosphate groups, salvage is limited to free bases and nucleosides. Salvage is very important for many types of organisms and cells. It has been shown that in quiescent or terminally differentiated mammalian cells, resting in the G0 phase, ribonucleotide reductase is not produced due to a block during transcription and the cells rely on salvage for deoxyribonucleotides for DNA repair [PMID 3044582, 1696835]. Similarly, the salvage pathway is the sole provider of deoxyribonucleotides to be used in DNA repair or mitochondrial DNA replication in G1 cells. Studies with the plant Arabidopsis thaliana showed that uracil salvage is necessary for early development [PMID 19563437] and that uridine salvage plays a crucial role in photoassimilate allocation and partioning [PMID 21828290]. The deoxyribonucleosides enter through the cell membrane by facilitated diffusion via a low affinity, high capacity, non-concentrative nucleoside carrier protein with a wide specificity, possessed by almost all animal cells [PMID 3048401]. The next step in the salvage pathway is the phosphorylation of the nucleosides to monophosphates. Once phosphorylation occurs, the nucleotides are trapped intracellularly due to their negative charge. About This Pathway Deoxyribonucleoside kinases salvage deoxyribonucleosides by phosphorylating them at the 5' position. The key enzymes in the salvage of pyrimidine deoxyribonucleosides are thymidine kinase (EC 2.7.1.21) (which also phosphorylates deoxyuridine) and deoxycytidine kinase (EC 2.7.1.74). This salvage pathway is well characterized in bacteria [PMID 402352], mammals [PMID 7494863], and plants [PMID 22897443]. Mammalian cells contain both of these kinases. In humans deoxycytidine kinase is encoded by the DCK gene, while two isozymes, encoded by TK1 and TK2, catalyze thymidine kinase activity [PMID 6281270, 8380161]. Arabidopsis thaliana posseses two thymidine kinase genes (TK1a and TK1b), and a broad substrate range deoxynucleoside kinase encoded by a single DNK gene that can phosphorylate both 2'-deoxyuridine and 2'-deoxycytidine [PMID 22897443]. Most eubacteria also employ this salvage pathway. However, some organisms, including Escherichia coli and Salmonella enterica enterica serovar Typhi, lack the enzyme that phosphorylates deoxycytidine. The yeast Saccharomyces cerevisiae does not have any deoxyribonucleoside kinases, and thus does not possess this pathway. In addition to these two kinases, the pathway also shows how 2'-deoxycytidine can be salvaged for the synthesis of deoxythymidine nucleotides. This is enabled by deamination to 2'-deoxyuridine, followed by phosphorylation by thymidine kinase to form dUMP. The latter can be converted directly to dTMP by the action of thymidylate synthase (EC 2.1.1.45).

Reactions in order:
1. H+ + H2O + 2'-deoxycytidine => 2'-deoxyuridine + ammonium (EC 3.5.4.5; CYTIDEAM-RXN)
   enzyme: deoxycytidine deaminase, encoded by Ca_15677, Ca_23128
2. 2'-deoxyuridine + ATP => H+ + dUMP + ADP (EC 2.7.1.145, 2.7.1.21; DURIDKI-RXN)
   no enzyme is linked to this step in the database
3. a 5,10-methylenetetrahydrofolate + dUMP => dTMP + a 7,8-dihydrofolate (EC 2.1.1.45; THYMIDYLATESYN-RXN)
   enzyme: thymidylate synthase, encoded by Ca_14468, Ca_18856
4. thymidine + ATP => H+ + dTMP + ADP (EC 2.7.1.145, 2.7.1.21; THYKI-RXN)
   enzyme: thymidine kinase, encoded by Ca_13700, Ca_02167, Ca_28708
5. 2'-deoxycytidine + a nucleoside triphosphate => dCMP + a nucleoside diphosphate + H+ (EC 2.7.1.74; DEOXYCYTIDINE-KINASE-RXN)
   enzyme: 2'-deoxycytidine kinase, encoded by Ca_12060
   follows step 1

Genes (8): Ca_15677, Ca_23128, Ca_14468, Ca_18856, Ca_13700, Ca_02167, Ca_28708, Ca_12060
